One subsystem of 2666100.4 (emmamglass/ProbioticsAndWomensHealth), a genome-scale metabolic model of Neisseria brasiliensis: 10 reactions and 9 genes.
The model file names no subsystems; reactions are grouped by the subsystem or pathway that their identifiers have in BiGG, VMH, KEGG or MetaCyc, so a group may be only a fragment of its pathway.
Gene identifiers with a prefix, such as nbl:GJV52_01050, appear to be sequence matches in KEGG and can belong to other species.

1. 1.4.3.5 (Plastidal)
   Pyridoxamine phosphate + H2O + O2 -> NH3 + Pyridoxal phosphate + H2O2  (cytosol)
   Genes: nbl:GJV52_01050 or mass:CR152_11255

2. Pyridoxine:oxygen oxidoreductase (deaminating), EC 1.1.3.12, 1.4.3.5
   Pyridoxol + O2 -> Pyridoxal + H2O2  (cytosol)
   Genes: nbl:GJV52_01050 or mass:CR152_11255

3. PYRIDOXINE-4-DEHYDROGENASE-RXN, EC 1.1.1.65
   NADP + Pyridoxol <-> NADPH + H+ + Pyridoxal  (cytosol)
   Genes: pcay:FRD00_18030 or bur:Bcep18194_B2855

4. Pyridoxamine:oxygen oxidoreductase (deaminating), EC 1.4.3.5
   PM + H2O + O2 -> NH3 + H2O2 + Pyridoxal  (cytosol)
   Genes: nbl:GJV52_01050 or mass:CR152_11255

5. O-Phospho-4-hydroxy-L-threonine:2-oxoglutarate aminotransferase, EC 2.6.1.52
   4-(Phosphonooxy)-threonine + 2-Oxoglutarate <-> 2-Oxo-3-hydroxy-4-phosphobutanoate + L-Glutamate  (cytosol)
   Genes: nbl:GJV52_02350

6. O-Phospho-4-hydroxy-L-threonine phospho-lyase (adding water), EC 4.2.3.1
   H2O + 4-(Phosphonooxy)-threonine -> 4-Hydroxy-L-threonine + Phosphate  (cytosol)
   Genes: nbl:GJV52_12100

7. NAD-dependent threonine 4-phosphate dehydrogenase, EC 1.1.1.262
   NAD + 4-(Phosphonooxy)-threonine <-> 2-Amino-3-oxo-4-phosphonooxybutyrate + NADH + H+  (cytosol)
   Genes: nbl:GJV52_04535

8. rxn05116
   H+ + 2-Amino-3-oxo-4-phosphonooxybutyrate -> CO2 + 3-Amino-2-oxopropyl phosphate  (cytosol)
   Genes: nbl:GJV52_04535

9. pyridoxine 5'-phosphate synthase, EC 2.6.99.2
   3-Amino-2-oxopropyl phosphate + 1-deoxy-D-xylulose5-phosphate -> 2 H2O + Phosphate + H+ + Pyridoxine phosphate  (cytosol)
   Genes: nbl:GJV52_02460 or ctt:CtCNB1_0984

10. 1.4.3.5 (Plastidal)
   Pyridoxine phosphate + O2 -> Pyridoxal phosphate + H2O2  (cytosol)
   Genes: nbl:GJV52_01050 or mass:CR152_11255

Genes: nbl:GJV52_01050, mass:CR152_11255, pcay:FRD00_18030, bur:Bcep18194_B2855, nbl:GJV52_02350, nbl:GJV52_02460, ctt:CtCNB1_0984, nbl:GJV52_12100, nbl:GJV52_04535

Subsystem: Vitamin B6 metabolism